Glutathione metabolism - Jiella pelagia
KEGG pathway jie00480
Organism: Jiella pelagia (Prokaryotes > Bacteria > Alphaproteobacteria > Jiella)
Derived from the reference map by orthology, which does not show that the pathway is active here.
Class: Metabolism > Metabolism of other amino acids

## Reactions
  gamma-L-Glutamyl-L-cysteine => Glutathione. ATP + gamma-L-Glutamyl-L-cysteine + Glycine <=> ADP + Orthophosphate + Glutathione (R00497, EC 6.3.2.3). Catalysed by glutathione synthase: gshB (OH818_06725).
  5-Oxoproline => L-Glutamate. ATP + 5-Oxoproline + 2 H2O <=> ADP + Orthophosphate + L-Glutamate (R00251, EC 3.5.2.9). Catalysed by 5-oxoprolinase (ATP-hydrolysing): OH818_10760; 5-oxoprolinase (ATP-hydrolysing) subunit A: pxpA (OH818_13830).
  NADPH + Glutathione disulfide => NADP+ + Glutathione. 2 Glutathione + NADP+ <=> Glutathione disulfide + NADPH + H+ (R00115, EC 1.8.1.7). Catalysed by glutathione reductase (NADPH): OH818_28375.
  Glutathione => Cys-Gly + L-Glutamate. Glutathione + H2O <=> Cys-Gly + L-Glutamate (R00494, EC 3.4.19.13). Catalysed by gamma-glutamyltranspeptidase / glutathione hydrolase: OH818_09280, ggt (OH818_12480), OH818_27525.
  Cys-Gly => Glycine + L-Cysteine. Cys-Gly + H2O <=> L-Cysteine + Glycine (R00899, EC 3.4.11.1, 3.4.11.2). Catalysed by leucyl aminopeptidase: OH818_11025, OH818_26100; aminopeptidase N: pepN (OH818_21550).
  Glutathione + L-Amino acid => (5-L-Glutamyl)-L-amino acid + Cys-Gly. Glutathione + L-Amino acid <=> Cys-Gly + (5-L-Glutamyl)-L-amino acid (R01262, EC 2.3.2.2). Catalysed by gamma-glutamyltranspeptidase / glutathione hydrolase: OH818_09280, ggt, OH818_27525.
  RX + Glutathione => R-S-Glutathione. RX + Glutathione <=> Halide + R-S-Glutathione (R03522, EC 2.5.1.18). Catalysed by glutathione S-transferase: OH818_10640, OH818_11095, OH818_11110, OH818_14105, OH818_14500, OH818_19585, OH818_22400.
  R-S-Glutathione => R-S-Cysteinylglycine + L-Glutamate. R-S-Glutathione + H2O <=> R-S-Cysteinylglycine + L-Glutamate (R03916, EC 2.3.2.2). Catalysed by gamma-glutamyltranspeptidase / glutathione hydrolase: OH818_09280, ggt, OH818_27525.
  R-S-Cysteinylglycine => S-Substituted L-cysteine + Glycine. R-S-Cysteinylglycine + H2O <=> S-Substituted L-cysteine + Glycine (R04951, EC 3.4.11.1, 3.4.11.2). Catalysed by leucyl aminopeptidase: OH818_11025, OH818_26100; aminopeptidase N: pepN.
  Glutathione <=> Cys-Gly + 5-Oxoproline (R11861, EC 4.3.2.7). Catalysed by glutathione-specific gamma-glutamylcyclotransferase: OH818_11540, OH818_22055.
  Glutathione => Glutathione disulfide. 2 Glutathione + ROOH <=> Glutathione disulfide + H2O + ROH (R12578, EC 1.11.1.27). Catalysed by glutaredoxin/glutathione-dependent peroxiredoxin: OH818_14230.
  NADP+ => NADPH. Isocitrate + NADP+ <=> 2-Oxoglutarate + CO2 + NADPH + H+ (R00267, EC 1.1.1.42). Catalysed by isocitrate dehydrogenase: OH818_23925.
  NADP+ => NADPH. 6-Phospho-D-gluconate + NADP+ <=> D-Ribulose 5-phosphate + CO2 + NADPH + H+ (R01528, EC 1.1.1.44). Catalysed by 6-phosphogluconate dehydrogenase: gndA (OH818_12925).
  L-Ornithine => Putrescine. L-Ornithine <=> Putrescine + CO2 (R00670, EC 4.1.1.17). Catalysed by ornithine decarboxylase: OH818_05545.

## Compounds on the reference map, across all species
NADPH; NADP+; Acetyl-CoA; L-Glutamate; Glycine; Glutathione; Ascorbate; L-Ornithine; L-Cysteine; Glutathione disulfide; Putrescine; L-Amino acid; Spermidine; gamma-L-Glutamyl-L-cysteine; Spermine; RX; Cys-Gly; Cadaverine; 5-Oxoproline; Trypanothione; R-S-Glutathione; Trypanothione disulfide; Bis-gamma-glutamylcystine; (5-L-Glutamyl)-L-amino acid; Dehydroascorbate; S-Substituted L-cysteine; S-Substituted N-acetyl-L-cysteine; R-S-Cysteinylglycine; Glutathionylspermidine; Glutathionylspermine; Bis(glutathionyl)spermine; Bis(glutathionyl)spermine disulfide; Aminopropylcadaverine; Glutathionylaminopropylcadaverine; Homotrypanothione; Homotrypanothione disulfide; Tryparedoxin; Tryparedoxin disulfide

## Related pathways
  Arginine biosynthesis; Alanine, aspartate and glutamate metabolism; Cysteine and methionine metabolism; Taurine and hypotaurine metabolism; Cyanoamino acid metabolism
